Pathway: Fluorobenzoate degradation - Chloracidobacterium sp. MS 40/45
KEGG pathway chlo00364
Organism: Chloracidobacterium sp. MS 40/45 (Prokaryotes > Bacteria > Acidobacteriota > Chloracidobacterium)
Genes are placed on KEGG's reference pathway by orthology. The organism may not use every step.
Class: Metabolism > Xenobiotics biodegradation and metabolism

## Reactions
5-Fluoromuconolactone => 2-Maleylacetate. 5-Fluoromuconolactone + H2O <=> 2-Maleylacetate + Hydrofluoric acid (R08120, EC 3.1.1.45). Catalysed by carboxymethylenebutenolidase: J8C02_06125, J8C02_13215.
4-Fluoromuconolactone => 2-Maleylacetate. 4-Fluoromuconolactone + H2O <=> 2-Maleylacetate + Hydrofluoric acid (R08121, EC 3.1.1.45). Catalysed by carboxymethylenebutenolidase: J8C02_06125, J8C02_13215.
